AGORA2 Micrococcus luteus 1058 MLUT: Purine synthesis
Organism: Micrococcus luteus 1058 MLUT
11 reactions and 12 genes.
Reactions are grouped by the subsystem they have in other AGORA2 strains.

- N6-(1,2-Dicarboxyethyl)-AMP <-> AMP + Fumarate in the cytoplasm. adenylsuccinate lyase (EC 4.3.2.2), encoded by Micrococcus_luteus_1058_MLUT__.RAST.CDS.618.
- (S)-2-[5-Amino-1-(5-phospho-D-ribosyl)imidazole-4-carboxamido]succinate <-> 5-Amino-1-(5-Phospho-D-ribosyl)imidazole-4-carboxamide + Fumarate in the cytoplasm. adenylosuccinate lyase (EC 4.3.2.2), encoded by Micrococcus_luteus_1058_MLUT__.RAST.CDS.618.
- 10-Formyltetrahydrofolate + 5-Amino-1-(5-Phospho-D-ribosyl)imidazole-4-carboxamide <-> 5-Formamido-1-(5-phospho-D-ribosyl)imidazole-4-carboxamide + 5,6,7,8-Tetrahydrofolate in the cytoplasm. Phosphoribosylaminoimidazolecarboxamide Formyltransferase (EC 2.1.2.3), encoded by Micrococcus_luteus_1058_MLUT__.RAST.CDS.116 and Micrococcus_luteus_1058_MLUT__.RAST.CDS.116.
- H2O + IMP <-> 5-Formamido-1-(5-phospho-D-ribosyl)imidazole-4-carboxamide in the cytoplasm. IMP Cyclohydrolase (EC 2.1.2.3, 3.5.4.10), encoded by Micrococcus_luteus_1058_MLUT__.RAST.CDS.116 and Micrococcus_luteus_1058_MLUT__.RAST.CDS.116.
- L-glutamine + H2O + 5-Phospho-alpha-D-ribose 1-diphosphate -> L-glutamate + Diphosphate + 5-Phospho-beta-D-ribosylamine in the cytoplasm. Glutamine Phosphoribosyldiphosphate Amidotransferase (EC 2.4.2.14), encoded by Micrococcus_luteus_1058_MLUT__.RAST.CDS.1410.
- ATP + Glycine + 5-Phospho-beta-D-ribosylamine -> ADP + N1-(5-Phospho-D-ribosyl)glycinamide + H+ + phosphate in the cytoplasm. phosphoribosylglycinamide synthetase (EC 6.3.4.13), encoded by Micrococcus_luteus_1058_MLUT__.RAST.CDS.851.
- 10-Formyltetrahydrofolate + N1-(5-Phospho-D-ribosyl)glycinamide -> N2-Formyl-N1-(5-phospho-D-ribosyl)glycinamide + H+ + 5,6,7,8-Tetrahydrofolate in the cytoplasm. phosphoribosylglycinamide formyltransferase, irreversible (EC 2.1.2.2), encoded by Micrococcus_luteus_1058_MLUT__.RAST.CDS.118.
- ATP + N2-Formyl-N1-(5-phospho-D-ribosyl)glycinamide + L-glutamine + H2O -> ADP + 2-(Formamido)-N1-(5-phospho-D-ribosyl)acetamidine + L-glutamate + H+ + phosphate in the cytoplasm. Phosphoribosylformylglycinamidine Synthase (EC 6.3.5.3), encoded by Micrococcus_luteus_1058_MLUT__.RAST.CDS.2062 and Micrococcus_luteus_1058_MLUT__.RAST.CDS.2061 and Micrococcus_luteus_1058_MLUT__.RAST.CDS.2063.
- ATP + 2-(Formamido)-N1-(5-phospho-D-ribosyl)acetamidine -> ADP + 5-amino-1-(5-phospho-D-ribosyl)imidazole + 2 H+ + phosphate in the cytoplasm. phosphoribosylaminoimidazole synthase (EC 6.3.3.1), encoded by Micrococcus_luteus_1058_MLUT__.RAST.CDS.1411.
- 5-amino-1-(5-phospho-D-ribosyl)imidazole + ATP + Bicarbonate -> 5-amino-1-(5-phospho-D-ribosyl)imidazole-4-carboxylate + ADP + H+ + phosphate in the cytoplasm. Phosphoribosylaminoimidazole carboxylase (EC 4.1.1.21), encoded by Micrococcus_luteus_1058_MLUT__.RAST.CDS.1739 and Micrococcus_luteus_1058_MLUT__.RAST.CDS.1738.
- 5-amino-1-(5-phospho-D-ribosyl)imidazole-4-carboxylate + L-aspartate + ATP -> (S)-2-[5-Amino-1-(5-phospho-D-ribosyl)imidazole-4-carboxamido]succinate + ADP + H+ + phosphate in the cytoplasm. phosphoribosylaminoimidazolesuccinocarboxamide synthase (EC 6.3.2.6), encoded by Micrococcus_luteus_1058_MLUT__.RAST.CDS.850.

Genes: Micrococcus_luteus_1058_MLUT__.RAST.CDS.618, Micrococcus_luteus_1058_MLUT__.RAST.CDS.116, Micrococcus_luteus_1058_MLUT__.RAST.CDS.1739, Micrococcus_luteus_1058_MLUT__.RAST.CDS.1738, Micrococcus_luteus_1058_MLUT__.RAST.CDS.118, Micrococcus_luteus_1058_MLUT__.RAST.CDS.1410, Micrococcus_luteus_1058_MLUT__.RAST.CDS.851, Micrococcus_luteus_1058_MLUT__.RAST.CDS.1411, Micrococcus_luteus_1058_MLUT__.RAST.CDS.850, Micrococcus_luteus_1058_MLUT__.RAST.CDS.2062, Micrococcus_luteus_1058_MLUT__.RAST.CDS.2061, Micrococcus_luteus_1058_MLUT__.RAST.CDS.2063